A KEGG organism pathway
Organism: Crocuta crocuta (spotted hyena) (Eukaryotes > Animals > Mammals > Carnivora)
The steps and any description are KEGG's general ones. This genome's genes are matched to them by orthology.
Only part of this genome's gene assignments is listed here.

Interactions and regulation (reference wiring, genes placed by orthology):
Key: -> activation, -| inhibition, => induced expression, =| repressed expression, --- binding, -+- dissociation, ..> indirect effect, -/- lost interaction, ... state change.
UDP-N-acetyl-alpha-D-glucosamine -> CAMK2D group (CAMK2D, CAMK2B, CAMK2A, CAMK2G); TNNI3; PLN
UDP-N-acetyl-alpha-D-glucosamine -| SP1
CAMK2D group -> RYR2
SP1 -> ATP2A2/ATP2A3/ATP2A1 (indirect effect)
PRKCB -> NFKB1/RELA (indirect effect)
NFKB1/RELA => MMP2; COL1A2/COL1A1; TGFB1/TGFB2/TGFB3
[Protein]-N(epsilon)-(carboxymethyl)lysine/[Protein]-N(epsilon)-(carboxyethyl)lysine/[Protein]-pyrraline -> NFKB1/RELA (indirect effect)
[Protein]-N(epsilon)-(carboxymethyl)lysine/[Protein]-N(epsilon)-(carboxyethyl)lysine/[Protein]-pyrraline -> AGER
AGER -> MAPK13 group (MAPK13, MAPK14, MAPK11, MAPK12); the complex of CYBB + CYBA + NCF2 + RAC1/RAC2; NFKB1/RELA; MAPK9/MAPK8/MAPK10 (indirect effect)
Hydrogen peroxide/Superoxide -> NFKB1/RELA (indirect effect)
AGTR1 -> the complex of CYBB + CYBA + NCF2 + RAC1/RAC2 (indirect effect)
Fatty acid -> PPARA
PPARA => CPT1B; PDK4/PDK3/PDK2; CD36
INS -> INSR
INSR -> IRS1 (phosphorylation)
IRS1 -/- PIK3CB group (PIK3CB, PIK3CD, PIK3CA, PIK3R3, PIK3R1, PIK3R2)
PIK3CB group -/- Phosphatidylinositol-3,4,5-trisphosphate
Phosphatidylinositol-3,4,5-trisphosphate -> AKT3/AKT2/AKT1
AKT3/AKT2/AKT1 -> MTOR (indirect effect)
AKT3/AKT2/AKT1 -> TBC1D4 (phosphorylation)
AKT3/AKT2/AKT1 -/- GSK3B
PTEN -| Phosphatidylinositol-3,4,5-trisphosphate (dephosphorylation)
N-Acylsphingosine -> PRKCA/PRKCD; PTPA; PPP1CC/PPP1CA/PPP1CB
PRKCA/PRKCD -| IRS1 (phosphorylation)
PDK4/PDK3/PDK2 -| PDHA1/PDHB/144219144 [PDHA]
Hydrogen peroxide -> VDAC1 group (VDAC1, VDAC2, VDAC3, SLC25A5, SLC25A6, SLC25A4, SLC25A31)
Hydrogen peroxide/Superoxide -> PRKCA/PRKCB/PRKCG (indirect effect)
PRKCA/PRKCB/PRKCG -| NOS3 (indirect effect)
NOS3 -> Nitric oxide
UDP-N-acetyl-alpha-D-glucosamine -| NOS3
PARP1 -| GAPDH
TGFB1/TGFB2/TGFB3 -> TGFBR1/TGFBR2
TGFBR1/TGFBR2 -> SMAD2/SMAD3
SMAD2/SMAD3 => TGFB1/TGFB2/TGFB3; COL1A2/COL1A1; MMP2
ACE/144245041 [ACE] -> Angiotensin II
Angiotensin II -> AGTR1
AGTR1 -> PLCB1 group (PLCB1, PLCB4, PLCB3, PLCB2) (indirect effect)
D-Glucose -> PRKCB (indirect effect)
PRKCB -> TGFB1/TGFB2/TGFB3; COL1A2/COL1A1; MMP2 (indirect effect)
Diacylglycerol -> PLCB1 group; PRKCB
D-Glucose -| G6PD (indirect effect)
G6PD -/- NADPH
GSR -/- Glutathione

Genes:
G6PD (144229649): glucose-6-phosphate 1-dehydrogenase [K00036; EC 1.1.1.49, 1.1.1.363]
GAPDH (144227497): glyceraldehyde 3-phosphate dehydrogenase (phosphorylating) [K00134; EC 1.2.1.12]
144219144: pyruvate dehydrogenase E1 component subunit alpha [K00161; EC 1.2.4.1]
PDHA1 (144235767): pyruvate dehydrogenase E1 component subunit alpha [K00161; EC 1.2.4.1]
PDHB (144241974): pyruvate dehydrogenase E1 component subunit beta [K00162; EC 1.2.4.1]
SDHB (144241319): succinate dehydrogenase (ubiquinone) iron-sulfur subunit [K00235; EC 1.3.5.1]
SDHC (144228252): succinate dehydrogenase (ubiquinone) cytochrome b560 subunit [K00236]
144243713: succinate dehydrogenase (ubiquinone) membrane anchor subunit [K00237]
SDHD (144245144): succinate dehydrogenase (ubiquinone) membrane anchor subunit [K00237]
GSR (144239249): glutathione reductase (NADPH) [K00383; EC 1.8.1.7]
CYC1 (144226644): ubiquinol-cytochrome c reductase cytochrome c1 subunit [K00413]
UQCRC1 (144242264): ubiquinol-cytochrome c reductase core subunit 1 [K00414]
UQCRC2 (144228620): ubiquinol-cytochrome c reductase core subunit 2 [K00415]
UQCRH (144221587): ubiquinol-cytochrome c reductase subunit 6 [K00416]
UQCRQ (144235183): ubiquinol-cytochrome c reductase subunit 8 [K00418]
UQCR10 (144229542): ubiquinol-cytochrome c reductase subunit 9 [K00419]
UQCR11 (144228761): ubiquinol-cytochrome c reductase subunit 10 [K00420]
GFPT2 (144216829): glutamine---fructose-6-phosphate transaminase (isomerizing) [K00820; EC 2.6.1.16]
GFPT1 (144233450): glutamine---fructose-6-phosphate transaminase (isomerizing) [K00820; EC 2.6.1.16]
PDK4 (144232525): pyruvate dehydrogenase kinase 2/3/4 [K00898; EC 2.7.11.2]
PDK3 (144240684): pyruvate dehydrogenase kinase 2/3/4 [K00898; EC 2.7.11.2]
PDK2 (144242079): pyruvate dehydrogenase kinase 2/3/4 [K00898; EC 2.7.11.2]
PIK3CB (144225483): phosphatidylinositol-4,5-bisphosphate 3-kinase catalytic subunit alpha/beta/delta [K00922; EC 2.7.1.153]
PIK3CD (144231399): phosphatidylinositol-4,5-bisphosphate 3-kinase catalytic subunit alpha/beta/delta [K00922; EC 2.7.1.153]
PIK3CA (144236923): phosphatidylinositol-4,5-bisphosphate 3-kinase catalytic subunit alpha/beta/delta [K00922; EC 2.7.1.153]
PTEN (144224311): phosphatidylinositol-3,4,5-trisphosphate 3-phosphatase and dual-specificity protein phosphatase PTEN [K01110; EC 3.1.3.16, 3.1.3.48, 3.1.3.67]
ACE (144245040): peptidyl-dipeptidase A [K01283; EC 3.4.15.1]
144245041: peptidyl-dipeptidase A [K01283; EC 3.4.15.1]
MMP2 (144220892): matrix metalloproteinase-2 (gelatinase A) [K01398; EC 3.4.24.24]
ATP5PB (144244840): F-type H+-transporting ATPase subunit b [K02127]
ATP5MC3 (144220802): F-type H+-transporting ATPase subunit c [K02128]
ATP5MC2 (144222814): F-type H+-transporting ATPase subunit c [K02128]
ATP5MC1 (144242044): F-type H+-transporting ATPase subunit c [K02128]
ATP5F1A (144242676): F-type H+-transporting ATPase subunit alpha [K02132]
ATP5F1B (144226193): F-type H+-transporting ATPase subunit beta [K02133; EC 7.1.2.2]
ATP5F1D (144228709): F-type H+-transporting ATPase subunit delta [K02134]
ATP5F1E (144243280): F-type H+-transporting ATPase subunit epsilon [K02135]
ATP5F1C (144227005): F-type H+-transporting ATPase subunit gamma [K02136]
ATP5PO (144232634): F-type H+-transporting ATPase subunit O [K02137]
144240139: F-type H+-transporting ATPase subunit O [K02137]
ATP5PD (144223480): F-type H+-transporting ATPase subunit d [K02138]
144225243: cytochrome c oxidase subunit 1 [K02256; EC 7.1.1.9]
COX4I1 (144223379): cytochrome c oxidase subunit 4 [K02263]
COX4I2 (144235803): cytochrome c oxidase subunit 4 [K02263]
COX5A (144216273): cytochrome c oxidase subunit 5a [K02264]
COX5B (144219267): cytochrome c oxidase subunit 5b [K02265]
COX6A1 (144233182): cytochrome c oxidase subunit 6a [K02266]
COX6A2 (144242913): cytochrome c oxidase subunit 6a [K02266]
COX6B2 (144225657): cytochrome c oxidase subunit 6b [K02267]
COX6B1 (144239678): cytochrome c oxidase subunit 6b [K02267]
COX6C (144218313): cytochrome c oxidase subunit 6c [K02268]
COX7A2 (144236621): cytochrome c oxidase subunit 7a [K02270]
COX7A2L (144239395): cytochrome c oxidase subunit 7a [K02270]
COX7A1 (144239680): cytochrome c oxidase subunit 7a [K02270]
COX7B2 (144226341): cytochrome c oxidase subunit 7b [K02271]
COX7B (144238885): cytochrome c oxidase subunit 7b [K02271]
COX7C (144237323): cytochrome c oxidase subunit 7c [K02272]
COX8A (144227915): cytochrome c oxidase subunit 8 [K02273]
NFKB1 (144224662): nuclear factor NF-kappa-B p105 subunit [K02580]
PIK3R3 (144221580): phosphoinositide-3-kinase regulatory subunit alpha/beta/delta [K02649]
PIK3R1 (144239466): phosphoinositide-3-kinase regulatory subunit alpha/beta/delta [K02649]
PIK3R2 (144242202): phosphoinositide-3-kinase regulatory subunit alpha/beta/delta [K02649]
PRKCA (144244983): classical protein kinase C alpha type [K02677; EC 2.7.11.13]
GSK3B (144242007): glycogen synthase kinase 3 beta [K03083; EC 2.7.11.26]
NDUFS1 (144236544): NADH dehydrogenase (ubiquinone) Fe-S protein 1 [K03934; EC 7.1.1.2]
NDUFS2 (144228210): NADH dehydrogenase (ubiquinone) Fe-S protein 2 [K03935; EC 7.1.1.2]
NDUFS3 (144234138): NADH dehydrogenase (ubiquinone) Fe-S protein 3 [K03936; EC 7.1.1.2]
NDUFS4 (144222017): NADH dehydrogenase (ubiquinone) Fe-S protein 4 [K03937]
NDUFS5 (144222631): NADH dehydrogenase (ubiquinone) Fe-S protein 5 [K03938]
NDUFS6 (144219413): NADH dehydrogenase (ubiquinone) Fe-S protein 6 [K03939]
NDUFS8 (144233569): NADH dehydrogenase (ubiquinone) Fe-S protein 8 [K03941; EC 7.1.1.2]
NDUFV1 (144237720): NADH dehydrogenase (ubiquinone) flavoprotein 1 [K03942; EC 7.1.1.2]
NDUFV2 (144243186): NADH dehydrogenase (ubiquinone) flavoprotein 2 [K03943; EC 7.1.1.2]
NDUFA2 (144235261): NADH dehydrogenase (ubiquinone) 1 alpha subcomplex subunit 2 [K03946]
NDUFA3 (144225797): NADH dehydrogenase (ubiquinone) 1 alpha subcomplex subunit 3 [K03947]
NDUFA5 (144239243): NADH dehydrogenase (ubiquinone) 1 alpha subcomplex subunit 5 [K03949]
NDUFA8 (144236130): NADH dehydrogenase (ubiquinone) 1 alpha subcomplex subunit 8 [K03952]
NDUFA9 (144227515): NADH dehydrogenase (ubiquinone) 1 alpha subcomplex subunit 9 [K03953]
NDUFA10 (144226076): NADH dehydrogenase (ubiquinone) 1 alpha subcomplex subunit 10 [K03954]
NDUFAB1 (144228601): NADH dehydrogenase (ubiquinone) 1 alpha/beta subcomplex 1, acyl-carrier protein [K03955]
NDUFB2 (144245723): NADH dehydrogenase (ubiquinone) 1 beta subcomplex subunit 2 [K03958]
NDUFB3 (144217893): NADH dehydrogenase (ubiquinone) 1 beta subcomplex subunit 3 [K03959]
NDUFB5 (144236917): NADH dehydrogenase (ubiquinone) 1 beta subcomplex subunit 5 [K03961]
NDUFB8 (144218447): NADH dehydrogenase (ubiquinone) 1 beta subcomplex subunit 8 [K03964]
NDUFB9 (144231754): NADH dehydrogenase (ubiquinone) 1 beta subcomplex subunit 9 [K03965]
NDUFB10 (144230357): NADH dehydrogenase (ubiquinone) 1 beta subcomplex subunit 10 [K03966]
NDUFC1 (144224863): NADH dehydrogenase (ubiquinone) 1 subunit C1 [K03967]
NDUFC2 (144234273): NADH dehydrogenase (ubiquinone) 1 subunit C2 [K03968]
AGTR1 (144233058): angiotensin II receptor type 1 [K04166]
TGFBR2 (144228822): TGF-beta receptor type-2 [K04388; EC 2.7.11.30]
RAC1 (144227158): Ras-related C3 botulinum toxin substrate 1 [K04392]
MAPK9 (144216810): mitogen-activated protein kinase 8/9/10 (c-Jun N-terminal kinase) [K04440; EC 2.7.11.24]
MAPK8 (144217028): mitogen-activated protein kinase 8/9/10 (c-Jun N-terminal kinase) [K04440; EC 2.7.11.24]
MAPK10 (144232328): mitogen-activated protein kinase 8/9/10 (c-Jun N-terminal kinase) [K04440; EC 2.7.11.24]
MAPK13 (144224078): p38 MAP kinase [K04441; EC 2.7.11.24]
MAPK14 (144224079): p38 MAP kinase [K04441; EC 2.7.11.24]
MAPK11 (144226432): p38 MAP kinase [K04441; EC 2.7.11.24]
MAPK12 (144226613): p38 MAP kinase [K04441; EC 2.7.11.24]
AKT3 (144229726): RAC serine/threonine-protein kinase [K04456; EC 2.7.11.1]
AKT2 (144239761): RAC serine/threonine-protein kinase [K04456; EC 2.7.11.1]
AKT1 (144241842): RAC serine/threonine-protein kinase [K04456; EC 2.7.11.1]
SMAD2 (144242736): mothers against decapentaplegic homolog 2 [K04500]
CAMK2D (144224170): calcium/calmodulin-dependent protein kinase (CaM kinase) II [K04515; EC 2.7.11.17]
CAMK2B (144233014): calcium/calmodulin-dependent protein kinase (CaM kinase) II [K04515; EC 2.7.11.17]
CAMK2A (144235462): calcium/calmodulin-dependent protein kinase (CaM kinase) II [K04515; EC 2.7.11.17]
CAMK2G (144243437): calcium/calmodulin-dependent protein kinase (CaM kinase) II [K04515; EC 2.7.11.17]
INS (144223279): insulin [K04526]
INSR (144216372): insulin receptor [K04527; EC 2.7.10.1]
TGFBR1 (144225018): TGF-beta receptor type-1 [K04674; EC 2.7.11.30]
SP1 (144222804): transcription factor Sp1 [K04684]
RELA (144227977): transcription factor p65 [K04735]
RYR2 (144221279): ryanodine receptor 2 [K04962]
PLN (144224896): phospholamban [K05852]
ATP2A2 (144218187): P-type Ca2+ transporter type 2A [K05853; EC 7.2.2.10]
ATP2A3 (144219588): P-type Ca2+ transporter type 2A [K05853; EC 7.2.2.10]
ATP2A1 (144228643): P-type Ca2+ transporter type 2A [K05853; EC 7.2.2.10]
PLCB1 (144219189): phosphatidylinositol phospholipase C, beta [K05858; EC 3.1.4.11]
PLCB4 (144219198): phosphatidylinositol phospholipase C, beta [K05858; EC 3.1.4.11]
PLCB3 (144227830): phosphatidylinositol phospholipase C, beta [K05858; EC 3.1.4.11]
PLCB2 (144231817): phosphatidylinositol phospholipase C, beta [K05858; EC 3.1.4.11]
VDAC1 (144235190): voltage-dependent anion channel protein 1 [K05862]
SLC25A5 (144222559): solute carrier family 25 (mitochondrial adenine nucleotide translocator), member 4/5/6/31 [K05863]
SLC25A6 (144223940): solute carrier family 25 (mitochondrial adenine nucleotide translocator), member 4/5/6/31 [K05863]
SLC25A4 (144230027): solute carrier family 25 (mitochondrial adenine nucleotide translocator), member 4/5/6/31 [K05863]
SLC25A31 (144234450): solute carrier family 25 (mitochondrial adenine nucleotide translocator), member 4/5/6/31 [K05863]
PRKCD (144219509): novel protein kinase C delta type [K06068; EC 2.7.11.13]
COL1A2 (144232534): collagen type I alpha [K06236]
COL1A1 (144242039): collagen type I alpha [K06236]
CD36 (144218588): CD36 antigen [K06259]
PPP1CC (144218123): serine/threonine-protein phosphatase PP1 catalytic subunit [K06269; EC 3.1.3.16]
PPP1CA (144237741): serine/threonine-protein phosphatase PP1 catalytic subunit [K06269; EC 3.1.3.16]
PPP1CB (144239958): serine/threonine-protein phosphatase PP1 catalytic subunit [K06269; EC 3.1.3.16]
SLC2A4 (144217122): MFS transporter, SP family, solute carrier family 2 (facilitated glucose transporter), member 4 [K07191]
MTOR (144231382): serine/threonine-protein kinase mTOR [K07203; EC 2.7.11.1]
PPARA (144226592): peroxisome proliferator-activated receptor alpha [K07294]
SLC2A1 (144221522): MFS transporter, SP family, solute carrier family 2 (facilitated glucose transporter), member 1 [K07299]
RAC2 (144229951): Ras-related C3 botulinum toxin substrate 2 [K07860]
CYBA (144223390): cytochrome b-245, alpha polypeptide [K08009]
NCF2 (144230954): neutrophil cytosolic factor 2 [K08010]
CPT2 (144244427): carnitine O-palmitoyltransferase 2 [K08766; EC 2.3.1.21]
NDUFB11 (144230675): NADH dehydrogenase (ubiquinone) 1 beta subcomplex subunit 11 [K11351]
NDUFA12 (144238371): NADH dehydrogenase (ubiquinone) 1 alpha subcomplex subunit 12 [K11352]
NDUFA13 (144242262): NADH dehydrogenase (ubiquinone) 1 alpha subcomplex subunit 13 [K11353]
TNNI3 (144225687): troponin I, cardiac muscle [K12044]
NOS3 (144229061): nitric-oxide synthase, endothelial [K13242; EC 1.14.13.39]
TGFB1 (144239726): transforming growth factor beta-1 [K13375]
TGFB2 (144227769): transforming growth factor beta-2 [K13376]
TGFB3 (144220503): transforming growth factor beta-3 [K13377]
VDAC2 (144243542): voltage-dependent anion channel protein 2 [K15040]
VDAC3 (144239116): voltage-dependent anion channel protein 3 [K15041]
IRS1 (144218611): insulin receptor substrate 1 [K16172]
PTPA (144234958): serine/threonine-protein phosphatase 2A activator [K17605]
TBC1D4 (144228862): TBC1 domain family member 4 [K17902]
CPT1B (144226622): carnitine O-palmitoyltransferase 1, muscle isoform [K19523; EC 2.3.1.21]
PRKCB (144228651): classical protein kinase C beta type [K19662; EC 2.7.11.13]
PRKCG (144225799): classical protein kinase C gamma type [K19663; EC 2.7.11.13]
AGER (144229011): receptor for advanced glycosylation end products [K19722]
CYBB (144232356): NADPH oxidase 2 [K21421; EC 1.-.-.-]
MPC1L (144218583): mitochondrial pyruvate carrier 1 [K22138]
MPC1 (144226069): mitochondrial pyruvate carrier 1 [K22138]
SMAD3 (144217207): mothers against decapentaplegic homolog 3 [K23605]
PARP1 (144244580): poly [ADP-ribose] polymerase 1 [K24070; EC 2.4.2.30]

Name of this pathway: Diabetic cardiomyopathy - Crocuta crocuta (spotted hyena)
KEGG pathway ccru05415
Class: Human Diseases > Cardiovascular disease
